# External stimuli response > pathogen > pattern-triggered immunity (PTI) network > bacterial elicitor response > FLS2-BAK1 flagellin receptor complex > co-receptor kinase component (BAK1)

Organism: Malus domestica
Source: MapMan bin assignment (PLAZA 5.0)

Genes assigned to this bin (8):
MD17G1003100, MD15G1414000, MD15G1413300, MD08G1221700, MD10G1043100, MD15G1412700, MD15G1413200, MD15G1413000

Identifier: 26.9.1.1.1.2
Parent bin: External stimuli response > pathogen > pattern-triggered immunity (PTI) network > bacterial elicitor response > FLS2-BAK1 flagellin receptor complex
